Organism: Ceratocystis fimbriata CBS 114723. Proteins placed by automatic annotation (unreviewed entries).

Sub-pathway: 5-aminolevulinate from glycine
Step 1 of 1: 5-aminolevulinate synthase (EC 2.3.1.37). Genes: alv-1 (CFIMG_000703RA, A0A2C5X3K0)
  succinyl-CoA + glycine + H(+) = 5-aminolevulinate + CO2 + CoA [RHEA:12921]

Sub-pathway: coproporphyrinogen-III from 5-aminolevulinate
Step 1 of 4: porphobilinogen synthase (EC 4.2.1.24). Genes: HEM2 (CFIMG_006922RA, A0A2C5WGM1)
  2 5-aminolevulinate = porphobilinogen + 2 H2O + H(+) [RHEA:24064]
Step 2 of 4: hydroxymethylbilane synthase (EC 2.5.1.61). Genes: HEM3 (CFIMG_004909RA, A0A2C5X2D9)
  4 porphobilinogen + H2O = hydroxymethylbilane + 4 NH4(+) [RHEA:13185]
Step 4 of 4: uroporphyrinogen decarboxylase (EC 4.1.1.37). Genes: HEM12 (CFIMG_002843RA, A0A2C5WUE5)
  uroporphyrinogen III + 4 H(+) = coproporphyrinogen III + 4 CO2 [RHEA:19865]
  uroporphyrinogen I + 4 H(+) = coproporphyrinogen I + 4 CO2 [RHEA:31239]

Sub-pathway: protoporphyrin-IX from protoporphyrinogen-IX
Step 1 of 1: protoporphyrinogen oxidase (EC 1.3.3.4). Genes: CFIMG_003913RA (A0A2C5X8E0)
  protoporphyrinogen IX + 3 O2 = protoporphyrin IX + 3 H2O2 [RHEA:25576]

Not placed at a step:
Other members. Genes: CFIMG_004258RA (A0A2C5X1Q5), HEM13 (CFIMG_002916RA, A0A2C5X5Q4)

Pathway: protoporphyrin-IX biosynthesis (porphyrin-containing compound metabolism) in Ceratocystis fimbriata CBS 114723.
